MapMan bin: Protein modification > lipidation > Cys-linked prenylation > type-I protein prenyltransferase heterodimer
Species: Cardamine hirsuta
Database: MapMan bin assignment (PLAZA 5.0)
Identifier: 18.3.2.1
Parent bin: Protein modification > lipidation > Cys-linked prenylation
Child terms with annotated genes: Protein modification > lipidation > Cys-linked prenylation > type-I protein prenyltransferase heterodimer > subunit alpha (1); Protein modification > lipidation > Cys-linked prenylation > type-I protein prenyltransferase heterodimer > subunit beta (1)

Protein modification > lipidation > Cys-linked prenylation > type-I protein prenyltransferase heterodimer > subunit alpha (1):
CARHR169760

Protein modification > lipidation > Cys-linked prenylation > type-I protein prenyltransferase heterodimer > subunit beta (1):
- CARHR134420
